Entner-Doudoroff pathway in Ramlibacter tataouinensis

Class: Carbohydrate metabolism. Proteins placed by automatic annotation (unreviewed entries).

Member: phosphogluconate dehydratase (EC 4.2.1.12). Genes: edd (UC35_17315, A0A127JW95)
  6-phospho-D-gluconate = 2-dehydro-3-deoxy-6-phospho-D-gluconate + H2O [RHEA:17277]
